Inorganic Ion Transport and Metabolism in Peptoclostridium litorale DSM 5388 W6
Subsystem of EMBL GEMs Peptoclostridium litorale DSM 5388 W6, a genome-scale metabolic model of Peptoclostridium litorale DSM 5388 W6. It holds 17 reactions and 10 genes.
The model file names no subsystems; reactions are grouped by the subsystem or pathway that their identifiers have in BiGG, VMH, KEGG or MetaCyc, so a group may be only a fragment of its pathway.

1. Calcium / sodium antiporter (1:1)
   Calcium [cytosol] + Sodium [periplasm] ⇌ Sodium [cytosol] + Calcium [periplasm]
   Genes: WP_038263950.1

2. Cadmium (+2) transport in via permease (no H+)
   Cadmium [periplasm] → Cadmium [cytosol]
   Genes: WP_038262552.1

3. Chloride transport out via proton antiport (2:1) (periplasm)
   H+ [cytosol] + 2 Chloride [periplasm] → 2 Chloride [cytosol] + H+ [periplasm]
   Genes: WP_038262775.1

4. Cobalt transport in via permease (no H+)
   Co2+ [periplasm] → Co2+ [cytosol]
   Genes: WP_038262552.1

5. Copper transport in via permease (no H+)
   Cu2+ [periplasm] → Cu2+ [cytosol]
   Genes: WP_038262552.1

6. FMNH2-dependent monooxygenase, EC 1.14.14.5
   Reduced FMN + Isethionic acid + O2 → FMN + Glycolaldehyde + H+ + H2O + Sulfite  (cytosol)

7. Iron (+2) transport in via permease (no H+)
   Fe2+ [periplasm] → Fe2+ [cytosol]
   Genes: WP_038262552.1

8. Iron (III) transport via ABC system (periplasm to cytoplasm), EC 3.6.3.30
   ATP [cytosol] + H2O [cytosol] + Fe3+ [periplasm] → ADP [cytosol] + Fe3+ [cytosol] + H+ [cytosol] + Phosphate [cytosol]
   Genes: WP_038261441.1 and WP_038261444.1 and WP_052635889.1

9. Magnesium (Mg+2) ABC transporter (ubtake, periplasm), EC 3.6.3.2
   ATP [cytosol] + H2O [cytosol] + Magnesium [periplasm] → ADP [cytosol] + H+ [cytosol] + Magnesium [cytosol] + Phosphate [cytosol]
   Genes: WP_052635906.1 or WP_077216551.1

10. Manganese transport in via permease (no H+)
   Mn2+ [periplasm] → Mn2+ [cytosol]
   Genes: WP_038262552.1

11. Molybdate transport via ABC system (periplasm), EC 3.6.3.29
   ATP [cytosol] + H2O [cytosol] + Molybdate [periplasm] → ADP [cytosol] + H+ [cytosol] + Molybdate [cytosol] + Phosphate [cytosol]

12. Nitrious oxide transport (diffusion)
   Nitrous oxide [periplasm] ⇌ Nitrous oxide [cytosol]
   Genes: none (spontaneous)

13. Sodium transport out via proton antiport (cytoplasm to periplasm)
   Sodium [cytosol] + H+ [periplasm] → H+ [cytosol] + Sodium [periplasm]
   Genes: WP_038262594.1

14. Ammonia reversible transport (periplasm)
   Ammonium [periplasm] ⇌ Ammonium [cytosol]
   Genes: WP_038261564.1 (can also be spontaneous)

15. Nickle (Ni+2) ABC transporter (periplasm), EC 3.6.3.24
   ATP [cytosol] + H2O [cytosol] + Nickel [cytosol] → ADP [cytosol] + H+ [cytosol] + Phosphate [cytosol] + Nickel [periplasm]

16. Sulfate transport in via proton symport (periplasm to cytoplasm)
   H+ [periplasm] + Sulfate [periplasm] → H+ [cytosol] + Sulfate [cytosol]

17. Zinc transport in via permease (no H+)
   Zinc [periplasm] → Zinc [cytosol]
   Genes: WP_038262552.1

Genes: WP_038263950.1, WP_038262552.1, WP_038262775.1, WP_038261441.1, WP_038261444.1, WP_052635889.1, WP_052635906.1, WP_077216551.1, WP_038262594.1, WP_038261564.1